Ergothioneine biosynthesis in Mycobacterium cookii

Class: Amino-acid biosynthesis. Proteins placed by automatic annotation (unreviewed entries).

Member: glutamate--cysteine ligase (EC 6.3.2.2). Genes: egtA (MCOO_28670, A0A7I7KZU0)
  L-cysteine + L-glutamate + ATP = gamma-L-glutamyl-L-cysteine + ADP + phosphate + H(+) [RHEA:13285]
Member: L-histidine N(alpha)-methyltransferase (EC 2.1.1.44). Genes: egtD (MCOO_28640, A0A7I7KYR2)
  L-histidine + 3 S-adenosyl-L-methionine = hercynine + 3 S-adenosyl-L-homocysteine + 3 H(+) [RHEA:38471]
Member: gamma-glutamyl hercynylcysteine S-oxide hydrolase (EC 3.5.1.118). Genes: egtC (MCOO_28650, A0A7I7KXP3)
  gamma-L-glutamyl-hercynylcysteine S-oxide + H2O = S-(hercyn-2-yl)-L-cysteine S-oxide + L-glutamate [RHEA:42684]
Member: hercynylcysteine S-oxide lyase (EC 4.4.1.36). Genes: egtE (MCOO_28630, A0A7I7KZD5)
  S-(hercyn-2-yl)-L-cysteine S-oxide + AH2 + H(+) = ergothioneine + pyruvate + A + NH4(+) [RHEA:42688]
